# Lipopolysaccharide biosynthesis - Microcystis sp. MC19
KEGG pathway miq00540
Organism: Microcystis sp. MC19 (Prokaryotes > Bacteria > Cyanobacteriota > Microcystis)
Genes are placed on KEGG's reference pathway by orthology. The organism may not use every step.
Only part of this genome's gene assignments is listed here.
Class: Metabolism > Glycan biosynthesis and metabolism

[Reactions]
  UDP-2,3-bis(3-hydroxytetradecanoyl)glucosamine + Lipid X => Lipid A disaccharide. UDP-2,3-bis(3-hydroxytetradecanoyl)glucosamine + Lipid X <=> UDP + Lipid A disaccharide (R04606, EC 2.4.1.182). Catalysed by lipid-A-disaccharide synthase: B5D77_10880.
